Nucleotide excision repair - Simonsiella muelleri
KEGG pathway smur03420
Organism: Simonsiella muelleri (Prokaryotes > Bacteria > Betaproteobacteria > Simonsiella)
Derived from the reference map by orthology, which does not show that the pathway is active here.
Class: Genetic Information Processing > Replication and repair

Genes
  BWP33_09765: transcription-repair coupling factor [K03723; EC 5.6.2.4]
  BWP33_04960: excinuclease ABC subunit A [K03701]
  BWP33_08145: excinuclease ABC subunit B [K03702]
  BWP33_10965: excinuclease ABC subunit C [K03703]
  BWP33_02330: DNA helicase II [K03657; EC 5.6.2.4]
  BWP33_11170: DNA polymerase I [K02335; EC 2.7.7.7]
  BWP33_04040: DNA ligase (NAD(+)) LigA [K01972; EC 6.5.1.2]
